7-cyano-7-deazaguanine biosynthesis in Estrella lausannensis

Class: Purine metabolism. Proteins placed by automatic annotation (unreviewed entries).

Member: 6-carboxytetrahydropterin synthase (EC 4.1.2.50). Genes: queD (ELAC_1985, A0A0H5DRR9)
  7,8-dihydroneopterin 3'-triphosphate + H2O = 6-carboxy-5,6,7,8-tetrahydropterin + triphosphate + acetaldehyde + 2 H(+) [RHEA:27966]
Member: 7-carboxy-7-deazaguanine synthase (EC 4.3.99.3). Genes: queE (ELAC_0978, A0A0H5DRK1)
  6-carboxy-5,6,7,8-tetrahydropterin + H(+) = 7-carboxy-7-carbaguanine + NH4(+) [RHEA:27974]
Member: 7-cyano-7-deazaguanine synthase (EC 6.3.4.20). Genes: queC1 (ELAC_0979, A0A0H5E506)
  7-carboxy-7-carbaguanine + NH4(+) + 2 ATP = 7-cyano-7-carbaguanine + 2 AMP + 2 diphosphate + 2 H(+) [RHEA:27982]
